# ATP7A
Organism: Homo sapiens
Modification: phosphorylation
Evidence: text mining, prediction, high-throughput screens or automatic expansion of pathway diagrams; not curated as such by hand; the effect may be indirect
Protein name: Copper-transporting ATPase 1

Proteins and sites reported downstream:
EIF4E: Ser209 [RLIMS-P; PMID 29367404]